Pathway: Secondary bile acid biosynthesis - Corynebacterium glyciniphilum
KEGG pathway cgy00121
Organism: Corynebacterium glyciniphilum (Prokaryotes > Bacteria > Actinomycetota > Corynebacterium)
The steps and any description are KEGG's general ones. This genome's genes are matched to them by orthology.
Class: Metabolism > Lipid metabolism

[Genes]
- CGLY_15810: Acyl-CoA synthetase [K15868; EC 6.2.1.7]
